Organism: Tarenaya hassleriana
Source: MapMan bin assignment (PLAZA 5.0)

Genes assigned to this bin (1):
- THA.LOC104827694

MapMan bin: Carbohydrate metabolism > oligosaccharide metabolism > stachyose synthase
Identifier: 3.4.3
Parent bin: Carbohydrate metabolism > oligosaccharide metabolism
